AMP biosynthesis via salvage pathway in Chenopodium quinoa

Class: Purine metabolism. Proteins placed by automatic annotation (unreviewed entries).

Sub-pathway: AMP from adenine
Step 1 of 1: adenine phosphoribosyltransferase (EC 2.4.2.7). Genes: AUR62037435 (A0A803MYT2), AUR62039942 (A0A803N3R3)
  AMP + diphosphate = 5-phospho-alpha-D-ribose 1-diphosphate + adenine [RHEA:16609]

Sub-pathway: AMP from adenosine
Step 1 of 1: adenosine kinase (EC 2.7.1.20). Genes: LOC110706239 (A0A803N6K5), AUR62041749 (A0A803N7J5)
  adenosine + ATP = AMP + ADP + H(+) [RHEA:20824]
